MapMan bin: RNA processing > organelle machinery > plastidial mRNA stabilisation
Species: Sorghum bicolor
Database: MapMan bin assignment (PLAZA 5.0)
Identifier: 16.11.2
Parent bin: RNA processing > organelle machinery
Child terms with annotated genes: RNA processing > organelle machinery > plastidial mRNA stabilisation > ribonucleoprotein (CP29) (2); RNA processing > organelle machinery > plastidial mRNA stabilisation > ribonucleoprotein (CP31) (2); RNA processing > organelle machinery > plastidial mRNA stabilisation > ribonucleoprotein (CP33a) (1); RNA processing > organelle machinery > plastidial mRNA stabilisation > ribonucleoprotein (CP33b) (1)

RNA processing > organelle machinery > plastidial mRNA stabilisation > ribonucleoprotein (CP29) (2):
LOC8079368, LOC8080763

RNA processing > organelle machinery > plastidial mRNA stabilisation > ribonucleoprotein (CP31) (2):
- LOC8057999 (28 kDa ribonucleoprotein, chloroplastic)
- LOC8061671 (28 kDa ribonucleoprotein, chloroplastic)

RNA processing > organelle machinery > plastidial mRNA stabilisation > ribonucleoprotein (CP33a) (1):
- LOC8086422 (RNA-binding protein CP33, chloroplastic)

RNA processing > organelle machinery > plastidial mRNA stabilisation > ribonucleoprotein (CP33b) (1):
LOC8071081
